# Photosynthesis > calvin cycle > ribulose-1,5-bisphosphat carboxylase/oxygenase (RuBisCo) activity > RuBisCo assembly > assembly factor (BSD2)

Organism: Magnolia biondii
Source: MapMan bin assignment (PLAZA 5.0)

Genes assigned to this bin (1):
- MBI01_g36269_MAGBIO

Identifier: 1.2.1.2.7
Parent bin: Photosynthesis > calvin cycle > ribulose-1,5-bisphosphat carboxylase/oxygenase (RuBisCo) activity > RuBisCo assembly
